Timm50
Organism: Mus musculus (translated from human by orthology)
Evidence: text mining, prediction, high-throughput screens or automatic expansion of pathway diagrams; not curated as such by hand
Identifier: Q9D880
Protein name: Mitochondrial import inner membrane translocase subunit TIM50

Text-mined or predicted regulation:
1. Transcription factors without a cited paper, each regulates transcription of Timm50: E2f4 [ARACNe-GTEx, PAZAR, DoRothEA confidence D]; Fos, Hnf4a, Mitf, Tfap2c [PAZAR, DoRothEA confidence D]